# Cellular respiration > oxidative phosphorylation > ATP synthase complex > assembly > chaperone (ATP12)

Organism: Secale cereale
Source: MapMan bin assignment (PLAZA 5.0)

Genes assigned to this bin (2):
- GWHGASIY007033
- GWHGASIY041414

Identifier: 2.4.6.3.3
Parent bin: Cellular respiration > oxidative phosphorylation > ATP synthase complex > assembly
